# Aminoacyl-tRNA biosynthesis - Brevibacillus composti
KEGG pathway bcop00970
Organism: Brevibacillus composti (Prokaryotes > Bacteria > Bacilli > Brevibacillus)
Genes are placed on KEGG's reference pathway by orthology. The organism may not use every step.
Class: Genetic Information Processing > Translation

## Reactions
L-Tyrosine => L-Tyrosyl-tRNA(Tyr). ATP + L-Tyrosine + tRNA(Tyr) <=> AMP + Diphosphate + L-Tyrosyl-tRNA(Tyr) (R02918, EC 6.1.1.1). Catalysed by tyrosyl-tRNA synthetase: JD108_06565.
L-Alanine => L-Alanyl-tRNA. ATP + L-Alanine + tRNA(Ala) <=> AMP + Diphosphate + L-Alanyl-tRNA (R03038, EC 6.1.1.7). Catalysed by alanyl-tRNA synthetase: alaS (JD108_15130), JD108_12125.
L-Arginine => L-Arginyl-tRNA(Arg). ATP + L-Arginine + tRNA(Arg) <=> AMP + Diphosphate + L-Arginyl-tRNA(Arg) (R03646, EC 6.1.1.19). Catalysed by arginyl-tRNA synthetase: JD108_13700.
L-Asparagine => L-Asparaginyl-tRNA(Asn). ATP + L-Asparagine + tRNA(Asn) <=> AMP + Diphosphate + L-Asparaginyl-tRNA(Asn) (R03648, EC 6.1.1.22). Catalysed by asparaginyl-tRNA synthetase: asnS (JD108_11100).
L-Asparaginyl-tRNA(Asn) => L-Aspartyl-tRNA(Asn). L-Asparaginyl-tRNA(Asn) + L-Glutamate + Orthophosphate + ADP <=> L-Aspartyl-tRNA(Asn) + L-Glutamine + ATP + H2O (R04212, EC 6.3.5.6). Catalysed by aspartyl-tRNA(Asn)/glutamyl-tRNA(Gln) amidotransferase subunit A: gatA (JD108_03190); aspartyl-tRNA(Asn)/glutamyl-tRNA(Gln) amidotransferase subunit B: gatB (JD108_03195); aspartyl-tRNA(Asn)/glutamyl-tRNA(Gln) amidotransferase subunit C: gatC (JD108_03185).
L-Cysteine => L-Cysteinyl-tRNA(Cys). ATP + L-Cysteine + tRNA(Cys) <=> AMP + Diphosphate + L-Cysteinyl-tRNA(Cys) (R03650, EC 6.1.1.16). Catalysed by cysteinyl-tRNA synthetase: JD108_01225.
L-Glutamate => L-Glutamyl-tRNA(Gln). ATP + L-Glutamate + tRNA(Gln) <=> AMP + Diphosphate + L-Glutamyl-tRNA(Gln) (R03651, EC 6.1.1.24). Catalysed by nondiscriminating glutamyl-tRNA synthetase: JD108_01215.
L-Glutamine => Glutaminyl-tRNA. ATP + L-Glutamine + tRNA(Gln) <=> AMP + Diphosphate + Glutaminyl-tRNA (R03652, EC 6.1.1.18). Catalysed by glutaminyl-tRNA synthetase: JD108_21165.
Glutaminyl-tRNA => L-Glutamyl-tRNA(Gln). Glutaminyl-tRNA + L-Glutamate + Orthophosphate + ADP <=> L-Glutamyl-tRNA(Gln) + L-Glutamine + ATP + H2O (R03905, EC 6.3.5.7). Catalysed by aspartyl-tRNA(Asn)/glutamyl-tRNA(Gln) amidotransferase subunit A: gatA; aspartyl-tRNA(Asn)/glutamyl-tRNA(Gln) amidotransferase subunit B: gatB; aspartyl-tRNA(Asn)/glutamyl-tRNA(Gln) amidotransferase subunit C: gatC.
Glycine => Glycyl-tRNA(Gly). ATP + Glycine + tRNA(Gly) <=> AMP + Diphosphate + Glycyl-tRNA(Gly) (R03654, EC 6.1.1.14). Catalysed by glycyl-tRNA synthetase alpha chain: glyQ (JD108_14225); glycyl-tRNA synthetase beta chain: JD108_14220.
L-Histidine => L-Histidyl-tRNA(His). ATP + L-Histidine + tRNA(His) <=> AMP + Diphosphate + L-Histidyl-tRNA(His) (R03655, EC 6.1.1.21). Catalysed by histidyl-tRNA synthetase: JD108_15205.
L-Isoleucine => L-Isoleucyl-tRNA(Ile). ATP + L-Isoleucine + tRNA(Ile) <=> AMP + Diphosphate + L-Isoleucyl-tRNA(Ile) (R03656, EC 6.1.1.5). Catalysed by isoleucyl-tRNA synthetase: ileS (JD108_08645).
L-Leucine => L-Leucyl-tRNA. ATP + L-Leucine + tRNA(Leu) <=> AMP + Diphosphate + L-Leucyl-tRNA (R03657, EC 6.1.1.4). Catalysed by leucyl-tRNA synthetase: JD108_14505.
L-Lysine => L-Lysyl-tRNA. ATP + L-Lysine + tRNA(Lys) <=> AMP + Diphosphate + L-Lysyl-tRNA (R03658, EC 6.1.1.6). Catalysed by lysyl-tRNA synthetase, class II: lysS (JD108_01120).
L-Methionine => L-Methionyl-tRNA. ATP + L-Methionine + tRNA(Met) <=> AMP + Diphosphate + L-Methionyl-tRNA (R03659, EC 6.1.1.10). Catalysed by methionyl-tRNA synthetase: metG (JD108_00595).
L-Methionyl-tRNA + 10-Formyltetrahydrofolate <=> Tetrahydrofolate + N-Formylmethionyl-tRNA (R03940, EC 2.1.2.9). Catalysed by methionyl-tRNA formyltransferase: JD108_09130.
L-Phenylalanine => L-Phenylalanyl-tRNA(Phe). ATP + L-Phenylalanine + tRNA(Phe) <=> AMP + Diphosphate + L-Phenylalanyl-tRNA(Phe) (R03660, EC 6.1.1.20). Catalysed by phenylalanyl-tRNA synthetase alpha chain: pheS (JD108_16190); phenylalanyl-tRNA synthetase beta chain: JD108_16185.
L-Proline => L-Prolyl-tRNA(Pro). ATP + L-Proline + tRNA(Pro) <=> AMP + Diphosphate + L-Prolyl-tRNA(Pro) (R03661, EC 6.1.1.15). Catalysed by prolyl-tRNA synthetase: JD108_18220, JD108_10030.
L-Serine => L-Seryl-tRNA(Ser). ATP + L-Serine + tRNA(Ser) <=> AMP + Diphosphate + L-Seryl-tRNA(Ser) (R03662, EC 6.1.1.11). Catalysed by seryl-tRNA synthetase: serS (JD108_00130).
L-Threonine => L-Threonyl-tRNA(Thr). ATP + L-Threonine + tRNA(Thr) <=> AMP + Diphosphate + L-Threonyl-tRNA(Thr) (R03663, EC 6.1.1.3). Catalysed by threonyl-tRNA synthetase: thrS (JD108_15875), thrS (JD108_16405).
L-Tryptophan => L-Tryptophanyl-tRNA(Trp). ATP + L-Tryptophan + tRNA(Trp) <=> AMP + Diphosphate + L-Tryptophanyl-tRNA(Trp) (R03664, EC 6.1.1.2). Catalysed by tryptophanyl-tRNA synthetase: trpS (JD108_17085).
L-Valine => L-Valyl-tRNA(Val). ATP + L-Valine + tRNA(Val) <=> AMP + Diphosphate + L-Valyl-tRNA(Val) (R03665, EC 6.1.1.9). Catalysed by valyl-tRNA synthetase: JD108_15520.
L-Aspartate => L-Aspartyl-tRNA(Asp). tRNA(Asp) + L-Aspartate + ATP <=> L-Aspartyl-tRNA(Asp) + Diphosphate + AMP (R05577, EC 6.1.1.12). Catalysed by aspartyl-tRNA synthetase: aspS (JD108_15200).
L-Glutamate => L-Glutamyl-tRNA(Glu). tRNA(Glu) + L-Glutamate + ATP <=> L-Glutamyl-tRNA(Glu) + Diphosphate + AMP (R05578, EC 6.1.1.24). Catalysed by nondiscriminating glutamyl-tRNA synthetase: JD108_01215.
L-Serine => L-Seryl-tRNA(Sec). ATP + L-Serine + tRNA(Sec) <=> AMP + Diphosphate + L-Seryl-tRNA(Sec) (R08218, EC 6.1.1.11). Catalysed by seryl-tRNA synthetase: serS.

## Other genes on the map
JD108_16645: tRNA-Ala [K14218]
JD108_01135: tRNA-Ala [K14218]
JD108_01585: tRNA-Ala [K14218]
JD108_02700: tRNA-Ala [K14218]
JD108_02725: tRNA-Ala [K14218]
JD108_14145: tRNA-Ala [K14218]
JD108_00415: tRNA-Arg [K14219]
JD108_19615: tRNA-Arg [K14219]
JD108_00375: tRNA-Arg [K14219]
JD108_01635: tRNA-Arg [K14219]
JD108_02810: tRNA-Arg [K14219]
JD108_05820: tRNA-Arg [K14219]
JD108_06880: tRNA-Arg [K14219]
JD108_00145: tRNA-Arg [K14219]
JD108_14110: tRNA-Arg [K14219]
JD108_01600: tRNA-Asn [K14220]
JD108_02740: tRNA-Asn [K14220]
JD108_06825: tRNA-Asn [K14220]
JD108_18140: tRNA-Asn [K14220]
JD108_00340: tRNA-Asp [K14221]
JD108_02775: tRNA-Asp [K14221]
JD108_06850: tRNA-Asp [K14221]
JD108_11420: tRNA-Asp [K14221]
JD108_18115: tRNA-Asp [K14221]
JD108_19740: tRNA-Asp [K14221]
JD108_14115: tRNA-Cys [K14222]
JD108_18085: tRNA-Cys [K14222]
JD108_01625: tRNA-Gln [K14223]
JD108_02790: tRNA-Gln [K14223]
JD108_18095: tRNA-Gln [K14223]
JD108_00325: tRNA-Glu [K14224]
JD108_01610: tRNA-Glu [K14224]
JD108_02760: tRNA-Glu [K14224]
JD108_06835: tRNA-Glu [K14224]
JD108_14100: tRNA-Glu [K14224]
JD108_18130: tRNA-Glu [K14224]
JD108_10940: tRNA-Gly [K14225]
JD108_00370: tRNA-Gly [K14225]
JD108_02805: tRNA-Gly [K14225]
JD108_06875: tRNA-Gly [K14225]
JD108_18090: tRNA-Gly [K14225]
JD108_19730: tRNA-Gly [K14225]
JD108_00390: tRNA-Gly [K14225]
JD108_01645: tRNA-Gly [K14225]
JD108_06895: tRNA-Gly [K14225]
JD108_08110: tRNA-Gly [K14225]
JD108_14120: tRNA-His [K14226]
JD108_00410: tRNA-His [K14226]
JD108_18100: tRNA-His [K14226]
JD108_01130: tRNA-Ile [K14227]
JD108_01580: tRNA-Ile [K14227]
JD108_02695: tRNA-Ile [K14227]
JD108_02720: tRNA-Ile [K14227]
JD108_06890: tRNA-Leu [K14228]
JD108_02800: tRNA-Leu [K14228]
JD108_00365: tRNA-Leu [K14228]
JD108_06870: tRNA-Leu [K14228]
JD108_08100: tRNA-Leu [K14228]
JD108_11430: tRNA-Leu [K14228]
JD108_00420: tRNA-Leu [K14228]
JD108_02755: tRNA-Leu [K14228]
JD108_14105: tRNA-Leu [K14228]
JD108_00385: tRNA-Leu [K14228]
JD108_05830: tRNA-Leu [K14228]
JD108_18080: tRNA-Leu [K14228]
JD108_00360: tRNA-Lys [K14229]
JD108_01630: tRNA-Lys [K14229]
JD108_02795: tRNA-Lys [K14229]
JD108_06865: tRNA-Lys [K14229]
JD108_19735: tRNA-Lys [K14229]
JD108_00335: tRNA-Met [K14230]
JD108_00400: tRNA-Met [K14230]
JD108_02750: tRNA-Met [K14230]
JD108_02770: tRNA-Met [K14230]
JD108_06845: tRNA-Met [K14230]
JD108_07325: tRNA-Ile [K14230]
JD108_14130: tRNA-Met [K14230]
JD108_18120: tRNA-Met [K14230]
JD108_00345: tRNA-Phe [K14231]
JD108_02780: tRNA-Phe [K14231]
JD108_18110: tRNA-Phe [K14231]
JD108_01640: tRNA-Pro [K14232]
JD108_05825: tRNA-Pro [K14232]
JD108_06885: tRNA-Pro [K14232]
JD108_00380: tRNA-Pro [K14232]
JD108_08105: tRNA-Pro [K14232]
JD108_12460: tRNA-Pro [K14232]
JD108_12465: tRNA-Pro [K14232]
JD108_02745: tRNA-Ser [K14233]
JD108_14135: tRNA-Ser [K14233]
JD108_00320: tRNA-Ser [K14233]
JD108_08095: tRNA-Ser [K14233]
JD108_18135: tRNA-Ser [K14233]
JD108_00290: tRNA-Ser [K14233]
JD108_00395: tRNA-Ser [K14233]
JD108_14035: tRNA-Ser [K14233]
JD108_00350: tRNA-Thr [K14234]
JD108_02785: tRNA-Thr [K14234]
JD108_06855: tRNA-Thr [K14234]
JD108_11425: tRNA-Thr [K14234]
JD108_01605: tRNA-Thr [K14234]
JD108_06830: tRNA-Thr [K14234]
JD108_00405: tRNA-Trp [K14235]
JD108_14125: tRNA-Trp [K14235]
JD108_18105: tRNA-Trp [K14235]
JD108_00355: tRNA-Tyr [K14236]
JD108_01620: tRNA-Tyr [K14236]
JD108_06860: tRNA-Tyr [K14236]
JD108_00330: tRNA-Val [K14237]
JD108_07330: tRNA-Val [K14237]
JD108_01615: tRNA-Val [K14237]
JD108_02765: tRNA-Val [K14237]
JD108_06840: tRNA-Val [K14237]
JD108_18125: tRNA-Val [K14237]
